FMN biosynthesis in Roseivivax lentus

Class: Cofactor biosynthesis. Proteins placed by automatic annotation (unreviewed entries).

Sub-pathway: FMN from riboflavin (ATP route)
Step 1 of 1: riboflavin kinase (EC 2.7.1.26); FAD synthase (EC 2.7.7.2). Genes: SAMN05421759_101384 (A0A1N7K1G9)
  riboflavin + ATP = FMN + ADP + H(+) [RHEA:14357]
  FMN + ATP + H(+) = FAD + diphosphate [RHEA:17237]
